Organism: Paenibacillus beijingensis. Proteins placed by automatic annotation (unreviewed entries).

Sub-pathway: 2-hydroxy-3-oxobutyl phosphate from D-ribulose 5-phosphate
Step 1 of 1: 3,4-dihydroxy-2-butanone-4-phosphate synthase (EC 4.1.99.12); GTP cyclohydrolase II (EC 3.5.4.25). Genes: ribBA (VN24_25010, A0A0D5NPN3)
  D-ribulose 5-phosphate = (2S)-2-hydroxy-3-oxobutyl phosphate + formate + H(+) [RHEA:18457]
  GTP + 4 H2O = 2,5-diamino-6-hydroxy-4-(5-phosphoribosylamino)-pyrimidine + formate + 2 phosphate + 3 H(+) [RHEA:23704]

Sub-pathway: 5-amino-6-(D-ribitylamino)uracil from GTP
Step 1 of 4: GTP cyclohydrolase II (EC 3.5.4.25). Genes: VN24_13810 (A0A0D5NKB0)
  GTP + 4 H2O = 2,5-diamino-6-hydroxy-4-(5-phosphoribosylamino)-pyrimidine + formate + 2 phosphate + 3 H(+) [RHEA:23704]
Step 2 of 4: diaminohydroxyphosphoribosylaminopyrimidine deaminase (EC 3.5.4.26); 5-amino-6-(5-phosphoribosylamino)uracil reductase (EC 1.1.1.193). Genes: VN24_25020 (A0A0D5NQN2)
  2,5-diamino-6-hydroxy-4-(5-phosphoribosylamino)-pyrimidine + H2O + H(+) = 5-amino-6-(5-phospho-D-ribosylamino)uracil + NH4(+) [RHEA:21868]
  5-amino-6-(5-phospho-D-ribitylamino)uracil + NADP(+) = 5-amino-6-(5-phospho-D-ribosylamino)uracil + NADPH + H(+) [RHEA:17845]

Sub-pathway: riboflavin from 2-hydroxy-3-oxobutyl phosphate and 5-amino-6-(D-ribitylamino)uracil
Step 1 of 2: 6,7-dimethyl-8-ribityllumazine synthase (EC 2.5.1.78). Genes: ribH (VN24_25005, A0A0D5NPY4)
  (2S)-2-hydroxy-3-oxobutyl phosphate + 5-amino-6-(D-ribitylamino)uracil = 6,7-dimethyl-8-(1-D-ribityl)lumazine + phosphate + 2 H2O + H(+) [RHEA:26152]

Pathway: riboflavin biosynthesis (cofactor biosynthesis) in Paenibacillus beijingensis.
